Protein homeostasis > ubiquitin-proteasome system > ubiquitin-fold protein conjugation > RUB/NEDD8 conjugation (neddylation) > RUB activating E1 heterodimer > small component AXR1/AXL
Trifolium pratense, MapMan bin assignment (PLAZA 5.0)

Identifier: 19.2.2.3.2.2
Parent bin: Protein homeostasis > ubiquitin-proteasome system > ubiquitin-fold protein conjugation > RUB/NEDD8 conjugation (neddylation) > RUB activating E1 heterodimer

Genes assigned to this bin (1):
- TPR.G4641
